DTTP biosynthesis in Ictalurus punctatus

Class: Pyrimidine metabolism. Proteins placed by automatic annotation (unreviewed entries).

Member: thymidylate synthase (EC 2.1.1.45). Genes: tyms (A0A2D0RF12)
  dUMP + (6R)-5,10-methylene-5,6,7,8-tetrahydrofolate = 7,8-dihydrofolate + dTMP [RHEA:12104]
